# Taurine and hypotaurine metabolism - Neobacillus oceani
KEGG pathway noce00430
Organism: Neobacillus oceani (Prokaryotes > Bacteria > Bacilli > Neobacillus)
Genes are placed on KEGG's reference pathway by orthology. The organism may not use every step.
Only part of this genome's gene assignments is listed here.
Class: Metabolism > Metabolism of other amino acids

Reactions:
* Acetyl-CoA <=> Acetyl phosphate. Acetyl-CoA + Orthophosphate <=> CoA + Acetyl phosphate (R00230, EC 2.3.1.8). Catalysed by phosphate acetyltransferase: pta (V1499_21910).
* L-Alanine <=> Pyruvate. L-Alanine + NAD+ + H2O <=> Pyruvate + Ammonia + NADH + H+ (R00396, EC 1.4.1.1). Catalysed by alanine dehydrogenase: ald (V1499_04690), ald (V1499_16220).

Modules complete in this genome:
* Phosphate acetyltransferase-acetate kinase pathway, acetyl-CoA => acetate (M00579)
